Organism: Dorcoceras hygrometricum
Source: PlantRegMap
Method: promoter motif matches that lie in conserved elements or pass the FunTFBS conservation filter

Targets with a functional binding site (FunTFBS) (26):
F511_01650, F511_36935, F511_26617, F511_07061, F511_25602, F511_21183, F511_17090, F511_30420, F511_12714, F511_39227, F511_32468, F511_23753, F511_37360, F511_12932, F511_41616, F511_42440, F511_15808, F511_13334, F511_25292, F511_29510, F511_26062, F511_13238, F511_16059, F511_15137, F511_36699,
F511_19205

Targets with a motif in a conserved element (88):
F511_40352 F511_28715 F511_07182 F511_39968 F511_18281 F511_06663 F511_33115 F511_05994 F511_03944 F511_13581 F511_39495 F511_15964 F511_14060 F511_21810 F511_18728 F511_24128 F511_32877 F511_19352 F511_31304 F511_29613 F511_32801 F511_36866 F511_37569 F511_39410 F511_27311
F511_09077 F511_12913 F511_31832 F511_41182 F511_00197 F511_21102 F511_40646 F511_20808 F511_25420 F511_31834 F511_21867 F511_32735 F511_01339 F511_14894 F511_20912 F511_20117 F511_17033 F511_27545 F511_14433 F511_30993 F511_24979 F511_14547 F511_20910 F511_00387 F511_30090
F511_24007 F511_16563 F511_04476 F511_12069 F511_25487 F511_21092 F511_14790 F511_09571 F511_40358 F511_28652 F511_25698 F511_00382 F511_05133 F511_08623 F511_13859 F511_06606 F511_38514 F511_40849 F511_33827 F511_21585 F511_00532 F511_03672 F511_21491 F511_24022 F511_27447
F511_25836 F511_22371 F511_06852 F511_14885 F511_10181 F511_01466 F511_23983 F511_22033 F511_10521 F511_41539 F511_38867 F511_19084 F511_19604

Regulon: F511_43409 targets
